MapMan bin: Solute transport > channels > AMT family > ammonium transporter (AMT1)
Species: Vanilla planifolia
Database: MapMan bin assignment (PLAZA 5.0)
Identifier: 24.3.4.1
Parent bin: Solute transport > channels > AMT family

Genes assigned to this bin (1):
- HPP92_022475
